Viral myocarditis - Monodelphis domestica (gray short-tailed opossum)
KEGG pathway mdo05416
Organism: Monodelphis domestica (gray short-tailed opossum) (Eukaryotes > Animals > Mammals > Didelphimorphia)
The steps and any description are KEGG's general ones. This genome's genes are matched to them by orthology.
Class: Human Diseases > Cardiovascular disease

Myocarditis is a cardiac disease associated with inflammation and injury of the myocardium. It results from various etiologies, both noninfectious and infectious, but coxsackievirus B3 (CVB3) is still considered the dominant etiological agent. Myocarditis may be caused by direct cytopathic effects of virus, a pathologic immune response to persistent virus, or autoimmunity triggered by the viral infection. The virus enters the myocyte through internalization of the coxsackie-adenoviral receptor (CAR) and its coreceptor, decay-accelerating factor (DAF). Viral proteases cleave various proteins in the host cell. One example is viral protease 2A, which cleaves eukaryote initiation factor 4G (eIF4G) and the dystrophin protein, resulting in a complete shutdown of cap-dependent RNA translation and cytoskeletal destruction in infected cardiomyocytes, respectively. CVB3 also cleaves the member of the Bcl-2 family Bid, leading to apoptosis. CVB3 infection also induces the cleavage of cyclin D protein through a proteasome-dependent pathway, leading to the host cell-growth arrest. Viral infection and necrosis of myocytes may lead to the release of intracellular antigens, resulting in activation of self-reactive T cells. CVB infection is a significant cause of dilated cardiomyopathy (DCM) as well as myocarditis. Epidemiologically, myocarditis underlies a significant portion of patients with DCM.

## Interactions and regulation (reference wiring, genes placed by orthology)
Key: -> activation, -| inhibition, => induced expression, =| repressed expression, --- binding, -+- dissociation, ..> indirect effect, -/- lost interaction, ... state change.
LAMA1/LAMA2 --- DAG1
DAG1 --- DAG1
DAG1 --- DMD (missing interaction)
DAG1 --- the complex of SGCD + SGCG/SGCZ + SGCB + SGCA/SGCE
DMD --- ACTB group (ACTB, ACTG1, 100011313 [ACTB_G1], 100016601 [ACTB_G1], 100020439 [ACTB_G1], 100024060 [ACTB_G1], 100028958 [ACTB_G1], 100029767 [ACTB_G1], 103096124 [ACTB_G1]) (missing interaction)
100024589 [MHC2] group (100024589 [MHC2], 100025909 [MHC2], 100025932 [MHC2], 100025990 [MHC2], 100026007 [MHC2], 100026088 [MHC2], 100026112 [MHC2], 100026254 [MHC2], 100026367 [MHC2], 100026558 [MHC2], 100026858 [MHC2], 100026891 [MHC2], 107651119 [MHC2], MODO-DAB1) -> TRB/100617727 [TRBV]
CD55 -> FYN; ABL1/ABL2 (indirect effect)
FYN -> CAV1 (phosphorylation)
ABL1/ABL2 -> RAC1/RAC2/RAC3
SSPN --- the complex of SGCD + SGCG/SGCZ + SGCB + SGCA/SGCE
CAV3 --- NOS1
NOS1 --- the complex of SNTA1/SNTB2/SNTB1 + DTNA + DMD
CD40LG -> CD40
MHC-I group (MHC-I, Mhc-1, MODO-UM, MODO-UE, MODO-UJ, MODO-UI, Modo-UA, MODO-UK, MHC-1, MODO-UG, MODO-UB, MODO-UC, Modo-UT5, Modo-UT6, 103093835 [MHC1], Modo-UT9, Modo-UT10, 103094634 [MHC1], 103095253 [MHC1], Modo-UT15, 103103471 [MHC1], 103106169 [MHC1], Modo-UT3, 107651120 [MHC1], 107651418 [MHC1]) -> TRB/100617727 [TRBV]
CD80/CD86 -> CD28
CASP18/CASP8 -> BID
BID -> CYCS/100026811 [CYC] (indirect effect)
CYCS/100026811 [CYC] -> CASP9
CASP9 -> CASP3/654275 [CASP3]

## Genes
CASP3 (654273): caspase 3 [K02187; EC 3.4.22.56]
654275: caspase-3-like protein 2 [K02187; EC 3.4.22.56]
CD40 (100022240): CD40 molecule [K03160]
CD40LG (100010217): CD40 ligand [K03161]
EIF4G1 (100026028): translation initiation factor 4G [K03260]
EIF4G3 (100026877): translation initiation factor 4G [K03260]
EIF4G2 (100029927): translation initiation factor 4G [K03260]
CD55 (100020288): CD55 molecule (Cromer blood group) [K04006]
RAC1 (100026992): ras-related C3 botulinum toxin substrate 1 (rho family, small GTP binding protein Rac1) [K04392]
CASP18 (100017025): caspase-18 [K04398; EC 3.4.22.61]
CASP8 (100617599): caspase-8 [K04398; EC 3.4.22.61]
CASP9 (100027338): caspase 9 [K04399; EC 3.4.22.62]
CCND1 (100013257): cyclin D1 [K04503]
BID (100021895): BH3 interacting domain death agonist [K04726]
CD80 (103097997): CD80 molecule [K05412]
CD86 (100018203): CD86 molecule [K05413]
LAMA1 (100015923): laminin subunit alpha 1 [K05637]
LAMA2 (100030895): laminin subunit alpha 2 [K05637]
100011313: actin, cytoplasmic 1 [K05692]
ACTB (100011351): actin beta [K05692]
100016601: actin, cytoplasmic 1-like [K05692]
100020439: actin, cytoplasmic 1-like [K05692]
100024060: actin, cytoplasmic 1-like [K05692]
ACTG1 (100025924): actin gamma 1 [K05692]
100028958: actin, cytoplasmic 1-like [K05692]
100029767: actin, cytoplasmic type 5 [K05692]
103096124: actin, cytoplasmic 1-like [K05692]
FYN (100022459): FYN proto-oncogene, Src family tyrosine kinase [K05703; EC 2.7.10.2]
ITGAL (100017790): integrin subunit alpha L [K05718]
DAG1 (100027899): dystroglycan 1 [K06265]
CAV1 (100011809): caveolin 1 [K06278]
ITGB2 (100024596): integrin subunit beta 2 [K06464]
CD28 (100017932): CD28 molecule [K06470]
ABL1 (100619549): ABL proto-oncogene 1, non-receptor tyrosine kinase [K06619; EC 2.7.10.2]
MHC-I (100009719): BOLA class I histocompatibility antigen, alpha chain BL3-7 [K06751]
Mhc-1 (100024719): BOLA class I histocompatibility antigen, alpha chain BL3-7-like [K06751]
MODO-UM (100026156): MHC class I antigen [K06751]
MODO-UE (100026178): MHC class I antigen [K06751]
MODO-UJ (100026665): MHC class I antigen [K06751]
MODO-UI (100026781): MHC class I antigen [K06751]
Modo-UA (100026802): patr class I histocompatibility antigen, A-5 alpha chain [K06751]
MODO-UK (100026822): HLA class I histocompatibility antigen, A-69 alpha chain-like [K06751]
Modo-UT5 (103092123): class I histocompatibility antigen, F10 alpha chain-like [K06751]
Modo-UT6 (103092429): zinc-alpha-2-glycoprotein-like [K06751]
103093835: class I histocompatibility antigen, Gogo-OKO alpha chain-like [K06751]
Modo-UT9 (103093918): zinc-alpha-2-glycoprotein-like [K06751]
Modo-UT10 (103094094): zinc-alpha-2-glycoprotein-like [K06751]
103094634: major histocompatibility complex class I-related gene protein-like [K06751]
103095253: zinc-alpha-2-glycoprotein-like [K06751]
Modo-UT15 (103096009): zinc-alpha-2-glycoprotein-like [K06751]
103103471: BOLA class I histocompatibility antigen, alpha chain BL3-7-like [K06751]
103106169: uncharacterized LOC103106169 [K06751]
Modo-UT3 (103106351): H-2 class I histocompatibility antigen, alpha chain-like [K06751]
107651120: RT1 class I histocompatibility antigen, AA alpha chain-like [K06751]
107651418: mamu class I histocompatibility antigen, alpha chain F-like [K06751]
MHC-1 (751097): major histocompatibility complex class I [K06751]
MODO-UG (780946): MHC class I antigen [K06751]
MODO-UB (790902): MHC class I antigen [K06751]
MODO-UC (790903): MHC class I antigen [K06751]
100024589: rano class II histocompatibility antigen, A beta chain-like [K06752]
100025909: H-2 class II histocompatibility antigen, E-S beta chain-like [K06752]
100025932: RLA class II histocompatibility antigen, DP alpha-1 chain-like [K06752]
100025990: mamu class II histocompatibility antigen, DR alpha chain-like [K06752]
100026007: H-2 class II histocompatibility antigen, A-R alpha chain-like [K06752]
100026088: DLA class II histocompatibility antigen, DR-1 beta chain-like [K06752]
100026112: H-2 class II histocompatibility antigen, A-U alpha chain-like [K06752]
100026254: H-2 class II histocompatibility antigen, A-R alpha chain-like [K06752]
100026367: H-2 class II histocompatibility antigen, A-R alpha chain-like [K06752]
100026558: H-2 class II histocompatibility antigen, A-R alpha chain-like [K06752]
100026858: HLA class II histocompatibility antigen, DM beta chain [K06752]
100026891: HLA class II histocompatibility antigen, DM alpha chain [K06752]
107651119: boLa class II histocompatibility antigen, DQB*0101 beta chain-like [K06752]
MODO-DAB1 (554228): MHC class II beta chain [K06752]
CXADR (100014832): coxsackie virus and adenovirus receptor [K06788]
100015122: uncharacterized LOC100015122 [K06856]
100015252: tyrosine-protein phosphatase non-receptor type substrate 1 [K06856]
100015424: uncharacterized LOC100015424 [K06856]
100015499: uncharacterized LOC100015499 [K06856]
100015641: Ig heavy chain Mem5-like [K06856]
103098203: uncharacterized LOC103098203 [K06856]
PRF1 (100023604): perforin 1 [K07818]
RAC2 (100017517): ras-related C3 botulinum toxin substrate 2 (rho family, small GTP binding protein Rac2) [K07860]
RAC3 (100029873): ras-related C3 botulinum toxin substrate 3 (rho family, small GTP binding protein Rac3) [K07861]
CYCS (100010620): cytochrome c [K08738]
100026811: cytochrome c, testis-specific-like [K08738]
ABL2 (100016915): ABL proto-oncogene 2, non-receptor tyrosine kinase [K08887; EC 2.7.10.2]
DMD (100029652): dystrophin [K10366]
TRB (100010040): T-cell receptor beta-2 chain [K10785]
100617727: T-cell receptor beta-2 chain [K10785]
SGCD (100025174): delta-sarcoglycan [K12563]
SGCG (100024300): gamma-sarcoglycan [K12564]
SGCA (100022573): alpha-sarcoglycan [K12565]
SGCB (100018476): beta-sarcoglycan [K12566]
CAV3 (100023521): caveolin 3 [K12959]
NOS1 (100013712): nitric oxide synthase 1 [K13240; EC 1.14.13.39]
MYH7 (100024758): myosin heavy chain 7 [K17751]
MYH6 (100030608): myosin heavy chain 6 [K17751]
SSPN (100010039): sarcospan [K22194]
SNTA1 (100032251): alpha-syntrophin [K24063]
SNTB2 (100020083): beta-syntrophin [K24064]
SNTB1 (100031927): beta-syntrophin [K24064]
DTNA (100023710): dystrobrevin alpha [K26998]
SGCE (100032266): epsilon-sarcoglycan [K27061]
SGCZ (100014044): zeta-sarcoglycan [K27062]
